MapMan bin: Cell wall organisation > lignin > monolignol biosynthesis > Cyt-P450 hydroxylase electron supply > NADPH:cytochrome P450 reductase (CPR)
Species: Tarenaya hassleriana
Database: MapMan bin assignment (PLAZA 5.0)
Identifier: 21.6.1.10.1
Parent bin: Cell wall organisation > lignin > monolignol biosynthesis > Cyt-P450 hydroxylase electron supply

Genes assigned to this bin (6):
THA.LOC104799789 THA.LOC104803494 THA.LOC104801705 THA.LOC104803939 THA.LOC104819977 THA.LOC104806881
